(R)-pantothenate biosynthesis in Alteromonas australica

Class: Cofactor biosynthesis. Proteins placed by automatic annotation (unreviewed entries).

Sub-pathway: (R)-pantoate from 3-methyl-2-oxobutanoate
Step 1 of 2: 3-methyl-2-oxobutanoate hydroxymethyltransferase (EC 2.1.2.11). Genes: panB (EP13_17120, A0A075PA96)
  (6R)-5,10-methylene-5,6,7,8-tetrahydrofolate + 3-methyl-2-oxobutanoate + H2O = 2-dehydropantoate + (6S)-5,6,7,8-tetrahydrofolate [RHEA:11824]
Step 2 of 2: 2-dehydropantoate 2-reductase (EC 1.1.1.169). Genes: EP13_06025 (A0A075P0B6)
  (R)-pantoate + NADP(+) = 2-dehydropantoate + NADPH + H(+) [RHEA:16233]

Sub-pathway: (R)-pantothenate from (R)-pantoate and beta-alanine
Step 1 of 1: pantoate--beta-alanine ligase (AMP-forming) (EC 6.3.2.1). Genes: panC (EP13_17125, A0A075P3K1)
  (R)-pantoate + beta-alanine + ATP = (R)-pantothenate + AMP + diphosphate + H(+) [RHEA:10912]
